Organism: Maridesulfovibrio hydrothermalis AM13 = DSM 14728. Proteins placed by automatic annotation (unreviewed entries).

Sub-pathway: 5-phospho-alpha-D-ribose 1-diphosphate from D-ribose 5-phosphate (route I)
Step 1 of 1: ribose-phosphate diphosphokinase (EC 2.7.6.1). Genes: prs (DESAM_23134, L0RIK3)
  D-ribose 5-phosphate + ATP = 5-phospho-alpha-D-ribose 1-diphosphate + AMP + H(+) [RHEA:15609]

Pathway: 5-phospho-alpha-D-ribose 1-diphosphate biosynthesis (metabolic intermediate biosynthesis) in Maridesulfovibrio hydrothermalis AM13 = DSM 14728.
